Organism: Desulfomonile tiedjei DSM 6799. Proteins placed by automatic annotation (unreviewed entries).

Other members. Genes: Desti_5490 (I4CET1), Desti_5492 (I4CET3)

Pathway: Fe-Mo cofactor biosynthesis (cofactor biosynthesis) in Desulfomonile tiedjei DSM 6799.
